Thymidylate biosynthesis in Heliomicrobium modesticaldum Ice1 ATCC 51547

Genome GCF_000019165.1 (Clostridia); 4 of 7 orthologous groups present.

- NrdD, Anaerobic ribonucleoside-triphosphate reductase (COG1328; EC 1.1.98.6): HM1_RS09330 (WP_012283127.1, 712 aa)
- Dut, dUTP pyrophosphatase (dUTPase) (COG0756; EC 3.6.1.23): HM1_RS11325 (WP_012283518.1, 163 aa)
- ThyX, Thymidylate synthase, FAD-dependent (COG1351; EC 2.1.1.148): HM1_RS04315 (WP_012282078.1, 444 aa)
- Tmk, Thymidylate kinase (COG0125; EC 2.7.4.9): HM1_RS05505 (WP_041313409.1, 220 aa)
Not found in this genome: Dcd (COG0717), Dut2 (COG4508), ThyA (COG0207)
